Organism: Punica granatum
Source: MapMan bin assignment (PLAZA 5.0)

Genes assigned to this bin (1):
- PGR042G3346

MapMan bin: Photosynthesis > photophosphorylation > chlororespiration > NADH dehydrogenase-like (NDH) complex > assembly and maintenance > assembly factor (CRR1)
Identifier: 1.1.8.1.6.3
Parent bin: Photosynthesis > photophosphorylation > chlororespiration > NADH dehydrogenase-like (NDH) complex > assembly and maintenance
